MapMan bin: Protein homeostasis > proteolysis > metallopeptidase activities > M10-class metalloprotease (Matrixin)
Species: Sequoiadendron giganteum
Database: MapMan bin assignment (PLAZA 5.0)
Identifier: 19.4.5.3
Parent bin: Protein homeostasis > proteolysis > metallopeptidase activities

Genes assigned to this bin (6):
SEGI_01554 SEGI_13514 SEGI_19108 SEGI_22042 SEGI_25057 SEGI_28431
